Organism: Penicillium nordicum. Proteins placed by automatic annotation (unreviewed entries).

Member: purine-nucleoside phosphorylase (EC 2.4.2.1). Genes: ACN38_g9474 (A0A0M8NUH8)
  a purine D-ribonucleoside + phosphate = a purine nucleobase + alpha-D-ribose 1-phosphate [RHEA:19805]

Pathway: purine nucleoside salvage (purine metabolism) in Penicillium nordicum.
